# Phytohormone action > ethylene > perception and signal transduction > EIN3-substrate-adaptor of SCF ubiquitin protein ligase complex (EBF)

Organism: Digitaria exilis
Source: MapMan bin assignment (PLAZA 5.0)

Genes assigned to this bin (4):
Dexi1A01G0008280, Dexi1B01G0007940, Dexi4A01G0016880, Dexi4B01G0016680

Identifier: 11.5.2.9
Parent bin: Phytohormone action > ethylene > perception and signal transduction
